AGORA2 Actinomyces israelii DSM 43320: Tryptophan metabolism
Organism: Actinomyces israelii DSM 43320
9 reactions and 8 genes.

1. Acetyl Coenzyme A C-Acetyltransferase (ACACT1r), EC 2.3.1.9
   2 Acetyl-CoA <-> Acetoacetyl-CoA + Coenzyme A  (cytosol)
   Genes: O145_RS13290 or O145_RS13290
   Rhea 21039; KEGG R00238; MetaNetX MNXR95194

2. anthranilate synthase (ANS), EC 4.1.3.27
   chorismate + L-glutamine -> anthranilate + L-glutamate + proton + Pyruvate  (cytosol)
   Genes: O145_RS02340 and O145_RS02345
   MetaNetX MNXR32743

3. anthranilate phosphoribosyltransferase (ANPRT), EC 2.4.2.18
   anthranilate + 5-Phospho-alpha-D-ribose 1-diphosphate -> Diphosphate + N-(5-Phospho-D-ribosyl)anthranilate  (cytosol)
   Genes: O145_RS02350
   MetaNetX MNXR68365

4. phosphoribosylanthranilate isomerase (PRAI), EC 5.3.1.24
   N-(5-Phospho-D-ribosyl)anthranilate <-> 1-(2-Carboxyphenylamino)-1-deoxy-D-ribulose 5-phosphate  (cytosol)
   MetaNetX MNXR4422

5. indole-3-glycerol-phosphate synthase (IGPS), EC 4.1.1.48
   1-(2-Carboxyphenylamino)-1-deoxy-D-ribulose 5-phosphate + proton -> C-(3-Indolyl)-glycerol 3-phosphate + Carbon dioxide + Water  (cytosol)
   Genes: O145_RS00065
   MetaNetX MNXR3091

6. tryptophan synthase (indoleglycerol phosphate) (TRPS1), EC 4.2.1.20
   C-(3-Indolyl)-glycerol 3-phosphate + L-serine -> Glyceraldehyde 3-phosphate + Water + L-tryptophan  (cytosol)
   Genes: O145_RS02360 and (O145_RS02335 or O145_RS02355)
   MetaNetX MNXR7565

7. (1S,2R)-1-C-(indol-3-yl)glycerol 3-phosphate (TRPS3r), EC 4.2.1.20
   C-(3-Indolyl)-glycerol 3-phosphate <-> Glyceraldehyde 3-phosphate + Indole  (cytosol)
   Genes: O145_RS02360 and (O145_RS02335 or O145_RS02355)
   MetaNetX MNXR9546

8. tryptophan synthase (indole) (TRPS2), EC 4.2.1.122, 4.2.1.20
   Indole + L-serine -> Water + L-tryptophan  (cytosol)
   Genes: O145_RS02360 and (O145_RS02335 or O145_RS02355)

9. anthranilate synthase 2 (ANS2), EC 4.1.3.27
   chorismate + Ammonium -> anthranilate + Water + proton + Pyruvate  (cytosol)
   Genes: O145_RS02340 and O145_RS02345
   MetaNetX MNXR81688